Coenzyme A biosynthesis in Legionella beliardensis

Class: Cofactor biosynthesis. Proteins placed by automatic annotation (unreviewed entries).

Sub-pathway: CoA from (R)-pantothenate
Step 1 of 5: pantothenate kinase (EC 2.7.1.33). Genes: coaX (NCTC13315_00755, A0A378HZ66)
  (R)-pantothenate + ATP = (R)-4'-phosphopantothenate + ADP + H(+) [RHEA:16373]
Step 3 of 5: phosphopantothenoylcysteine decarboxylase (EC 4.1.1.36); phosphopantothenate--cysteine ligase (CTP) (EC 6.3.2.5). Genes: dfp (NCTC13315_00398, A0A378HYA7)
  N-[(R)-4-phosphopantothenoyl]-L-cysteine + H(+) = (R)-4'-phosphopantetheine + CO2 [RHEA:16793]
  (R)-4'-phosphopantothenate + L-cysteine + CTP = N-[(R)-4-phosphopantothenoyl]-L-cysteine + CMP + diphosphate + H(+) [RHEA:19397]
Step 4 of 5: pantetheine-phosphate adenylyltransferase (EC 2.7.7.3). Genes: coaD (NCTC13315_02583, A0A378I5A1)
  (R)-4'-phosphopantetheine + ATP + H(+) = 3'-dephospho-CoA + diphosphate [RHEA:19801]
Step 5 of 5: dephospho-CoA kinase (EC 2.7.1.24). Genes: coaE (NCTC13315_01466, A0A378I1V4)
  3'-dephospho-CoA + ATP = ADP + CoA + H(+) [RHEA:18245]
